Glutathione metabolism in Crypturellus undulatus

Class: Sulfur metabolism. Proteins placed by automatic annotation (unreviewed entries).

Member: gamma-glutamyltransferase (EC 2.3.2.2); glutathione gamma-glutamate hydrolase (EC 3.4.19.13). Genes: Ggt7 (CRYUND_R06417, A0A7K4LRU9), Ggt1 (CRYUND_R04250, A0A7K4M440)
  an N-terminal (5-L-glutamyl)-[peptide] + an alpha-amino acid = 5-L-glutamyl amino acid + an N-terminal L-alpha-aminoacyl-[peptide] [RHEA:23904]
  an S-substituted glutathione + H2O = an S-substituted L-cysteinylglycine + L-glutamate [RHEA:59468]
  glutathione + H2O = L-cysteinylglycine + L-glutamate [RHEA:28807]
